Tetrahydrofolate biosynthesis in Paenibacillus riograndensis

Class: Cofactor biosynthesis. Proteins placed by automatic annotation (unreviewed entries).

Sub-pathway: 2-amino-4-hydroxy-6-hydroxymethyl-7,8-dihydropteridine diphosphate from 7,8-dihydroneopterin triphosphate
Step 3 of 4: dihydroneopterin aldolase (EC 4.1.2.25). Genes: AMQ84_03345 (A0A132UAQ1)
  7,8-dihydroneopterin = 6-hydroxymethyl-7,8-dihydropterin + glycolaldehyde [RHEA:10540]
Step 4 of 4: 2-amino-4-hydroxy-6-hydroxymethyldihydropteridine diphosphokinase (EC 2.7.6.3). Genes: AMQ84_03350 (A0A132UAB2)
  6-hydroxymethyl-7,8-dihydropterin + ATP = (7,8-dihydropterin-6-yl)methyl diphosphate + AMP + H(+) [RHEA:11412]

Sub-pathway: 7,8-dihydrofolate from 2-amino-4-hydroxy-6-hydroxymethyl-7,8-dihydropteridine diphosphate and 4-aminobenzoate
Step 1 of 2: dihydropteroate synthase (EC 2.5.1.15). Genes: AMQ84_03340 (A0A132UA89)
  (7,8-dihydropterin-6-yl)methyl diphosphate + 4-aminobenzoate = 7,8-dihydropteroate + diphosphate [RHEA:19949]

Sub-pathway: 5,6,7,8-tetrahydrofolate from 7,8-dihydrofolate
Step 1 of 1: dihydrofolate reductase (EC 1.5.1.3). Genes: AMQ84_11545 (A0A132U224)
  (6S)-5,6,7,8-tetrahydrofolate + NADP(+) = 7,8-dihydrofolate + NADPH + H(+) [RHEA:15009]
